A KEGG organism pathway
Organism: Lactococcus petauri (Prokaryotes > Bacteria > Bacilli > Lactococcus)
Projected from a reference pathway through KEGG orthologs, so not all of it need apply to this organism.
Only part of this genome's gene assignments is listed here.

[Genes]
- wecA (lgb_00402): Undecaprenyl-phosphate alpha-N-acetylglucosaminyl 1-phosphate transferase [K02851; EC 2.7.8.33, 2.7.8.35]

Name of this pathway: O-Antigen repeat unit biosynthesis - Lactococcus petauri
KEGG pathway lpet00542
Class: Metabolism > Glycan biosynthesis and metabolism
